Organism: Physcomitrium patens
Source: MapMan bin assignment (MapMan store resource 542)

Genes assigned to this bin (9):
pp3c10_14060v3.1, pp3c12_26150v3.1, pp3c13_4410v3.1, pp3c23_11120v3.1, pp3c23_11730v3.1, pp3c23_5320v3.1, pp3c24_12700v3.1, pp3c2_27650v3.1, pp3c9_2830v3.1

MapMan bin: Solute transport > carrier-mediated transport > anion channel / anion:proton antiporter (CLC)
Identifier: 24.2.15
Parent bin: Solute transport > carrier-mediated transport
